A KEGG organism pathway
Organism: Exiguobacterium acetylicum (Prokaryotes > Bacteria > Bacilli > Exiguobacterium)
Genes are placed on KEGG's reference pathway by orthology. The organism may not use every step.

[Reaction sequence 1 (genes listed for only part of it)]
Step 1: CO2 + D-Ribulose 1,5-bisphosphate => 3-Phospho-D-glycerate. Reaction R00024. No gene is listed for this step.
Step 2: 3-Phospho-D-glycerate => 3-Phospho-D-glyceroyl phosphate. ATP + 3-Phospho-D-glycerate <=> ADP + 3-Phospho-D-glyceroyl phosphate (R01512, EC 2.7.2.3). Catalysed by phosphoglycerate kinase: KKI46_13110.
Step 3: 3-Phospho-D-glyceroyl phosphate => D-Glyceraldehyde 3-phosphate. D-Glyceraldehyde 3-phosphate + Orthophosphate + NAD+ <=> 3-Phospho-D-glyceroyl phosphate + NADH + H+ (R01061, EC 1.2.1.12, 1.2.1.59). Catalysed by glyceraldehyde 3-phosphate dehydrogenase (phosphorylating): gap (KKI46_13115); glyceraldehyde-3-phosphate dehydrogenase (NAD(P)+) (phosphorylating): KKI46_12140. Alternatively: D-Glyceraldehyde 3-phosphate + Orthophosphate + NADP+ <=> 3-Phospho-D-glyceroyl phosphate + NADPH + H+ (R01063, EC 1.2.1.59). Catalysed by glyceraldehyde-3-phosphate dehydrogenase (NAD(P)+) (phosphorylating): KKI46_12140.
Step 4: D-Glyceraldehyde 3-phosphate <=> Glycerone phosphate (R01015, EC 5.3.1.1). Catalysed by triosephosphate isomerase (TIM): tpiA (KKI46_13105).
Step 5: D-Glyceraldehyde 3-phosphate + Glycerone phosphate => D-Fructose 1,6-bisphosphate. D-Fructose 1,6-bisphosphate <=> Glycerone phosphate + D-Glyceraldehyde 3-phosphate (R01068, EC 4.1.2.13). Catalysed by fructose-bisphosphate aldolase, class II: fba (KKI46_14780).
Step 6: D-Fructose 1,6-bisphosphate => D-Fructose 6-phosphate. D-Fructose 1,6-bisphosphate + H2O <=> D-Fructose 6-phosphate + Orthophosphate (R00762, EC 3.1.3.11). Catalysed by fructose-1,6-bisphosphatase II: glpX (KKI46_12755), glpX (KKI46_14765).
Step 7: D-Fructose 6-phosphate + D-Glyceraldehyde 3-phosphate <=> D-Erythrose 4-phosphate + D-Xylulose 5-phosphate (R01067, EC 2.2.1.1). Catalysed by transketolase: tkt (KKI46_05910).
Step 8: D-Erythrose 4-phosphate + Glycerone phosphate => Sedoheptulose 1,7-bisphosphate. Sedoheptulose 1,7-bisphosphate <=> Glycerone phosphate + D-Erythrose 4-phosphate (R01829, EC 4.1.2.13). Catalysed by fructose-bisphosphate aldolase, class II: fba.
Step 9: From the product of step 7: D-Erythrose 4-phosphate + D-Fructose 6-phosphate => Sedoheptulose 7-phosphate + D-Glyceraldehyde 3-phosphate. Sedoheptulose 7-phosphate + D-Glyceraldehyde 3-phosphate <=> D-Erythrose 4-phosphate + D-Fructose 6-phosphate (R08575, EC 2.2.1.2). Catalysed by transaldolase: fsa (KKI46_14775).
Step 10: From the product of step 8: Sedoheptulose 1,7-bisphosphate => Sedoheptulose 7-phosphate. Reaction R01845. No gene is listed for this step.
Step 11: Sedoheptulose 7-phosphate + D-Glyceraldehyde 3-phosphate <=> D-Ribose 5-phosphate + D-Xylulose 5-phosphate (R01641, EC 2.2.1.1). Catalysed by transketolase: tkt.
Step 12: D-Ribose 5-phosphate <=> D-Ribulose 5-phosphate (R01056, EC 5.3.1.6). Catalysed by ribose 5-phosphate isomerase A: rpiA (KKI46_06135); ribose 5-phosphate isomerase B: rpiB (KKI46_14610).
Step 13: From the product of step 11: D-Xylulose 5-phosphate => D-Ribulose 5-phosphate. D-Ribulose 5-phosphate <=> D-Xylulose 5-phosphate (R01529, EC 5.1.3.1). Catalysed by ribulose-phosphate 3-epimerase: KKI46_10765.
Step 14: D-Ribulose 5-phosphate => D-Ribulose 1,5-bisphosphate. Reaction R01523. No gene is listed for this step.

[Further reactions]
Oxaloacetate => (S)-Malate. (S)-Malate + NAD+ <=> Oxaloacetate + NADH + H+ (R00342, EC 1.1.1.37). Catalysed by malate dehydrogenase: mdh (KKI46_12180).
Oxaloacetate => Phosphoenolpyruvate. ATP + Oxaloacetate <=> ADP + Phosphoenolpyruvate + CO2 (R00341, EC 4.1.1.49). Catalysed by phosphoenolpyruvate carboxykinase (ATP): pckA (KKI46_12560).

This pathway is Carbon fixation in photosynthetic organisms - Exiguobacterium acetylicum.
KEGG pathway eace00710
Class: Metabolism > Energy metabolism
